Phenylacetate degradation in Paraburkholderia ribeironis

Class: Aromatic compound metabolism. Proteins placed by automatic annotation (unreviewed entries).

Member: phenylacetate--CoA ligase (EC 6.2.1.30). Genes: paaK (BN2475_90006, A0A1N7RMS3), paaK (BN2475_420116, A0A1N7S7P0)
  2-phenylacetate + ATP + CoA = phenylacetyl-CoA + AMP + diphosphate [RHEA:20956]
